Pathway: Peptidoglycan biosynthesis - Bradyrhizobium brasilense CB627
KEGG pathway bbra00550
Organism: Bradyrhizobium brasilense CB627 (Prokaryotes > Bacteria > Alphaproteobacteria > Bradyrhizobium)
Genes are placed on KEGG's reference pathway by orthology. The organism may not use every step.
Class: Metabolism > Glycan biosynthesis and metabolism

[Reactions]
UDP-N-acetyl-alpha-D-glucosamine => UDP-N-acetyl-3-(1-carboxyvinyl)-D-glucosamine. Phosphoenolpyruvate + UDP-N-acetyl-alpha-D-glucosamine <=> UDP-N-acetyl-3-(1-carboxyvinyl)-D-glucosamine + Orthophosphate (R00660, EC 2.5.1.7). Catalysed by UDP-N-acetylglucosamine 1-carboxyvinyltransferase: murA (QA636_00030).
UDP-N-acetyl-3-(1-carboxyvinyl)-D-glucosamine => UDP-N-acetylmuramate. UDP-N-acetylmuramate + NAD+ <=> UDP-N-acetyl-3-(1-carboxyvinyl)-D-glucosamine + NADH + H+ (R03191, EC 1.3.1.98). Catalysed by UDP-N-acetylmuramate dehydrogenase: murB (QA636_13295).
UDP-N-acetylmuramate => UDP-N-acetylmuramoyl-L-alanine. ATP + UDP-N-acetylmuramate + L-Alanine <=> ADP + Orthophosphate + UDP-N-acetylmuramoyl-L-alanine (R03193, EC 6.3.2.8). Catalysed by UDP-N-acetylmuramate--alanine ligase: murC (QA636_13290).
UDP-N-acetylmuramoyl-L-alanine => UDP-N-acetylmuramoyl-L-alanyl-D-glutamate. ATP + UDP-N-acetylmuramoyl-L-alanine + D-Glutamate <=> ADP + Orthophosphate + UDP-N-acetylmuramoyl-L-alanyl-D-glutamate (R02783, EC 6.3.2.9). Catalysed by UDP-N-acetylmuramoylalanine--D-glutamate ligase: murD (QA636_13275).
UDP-N-acetylmuramoyl-L-alanyl-gamma-D-glutamyl-L-lysine + D-Alanyl-D-alanine => UDPMurNAc(oyl-L-Ala-D-gamma-Glu-L-Lys-D-Ala-D-Ala). ATP + UDP-N-acetylmuramoyl-L-alanyl-gamma-D-glutamyl-L-lysine + D-Alanyl-D-alanine <=> ADP + Orthophosphate + UDPMurNAc(oyl-L-Ala-D-gamma-Glu-L-Lys-D-Ala-D-Ala) (R04573, EC 6.3.2.10). Catalysed by UDP-N-acetylmuramoyl-tripeptide--D-alanyl-D-alanine ligase: QA636_13265.
UDPMurNAc(oyl-L-Ala-D-gamma-Glu-L-Lys-D-Ala-D-Ala) + di-trans,poly-cis-Undecaprenyl phosphate => MurAc(oyl-L-Ala-D-gamma-Glu-L-Lys-D-Ala-D-Ala)-diphospho-undecaprenol. UDPMurNAc(oyl-L-Ala-D-gamma-Glu-L-Lys-D-Ala-D-Ala) + di-trans,poly-cis-Undecaprenyl phosphate <=> UMP + MurAc(oyl-L-Ala-D-gamma-Glu-L-Lys-D-Ala-D-Ala)-diphospho-undecaprenol (R05629, EC 2.7.8.13). Catalysed by phospho-N-acetylmuramoyl-pentapeptide-transferase: mraY (QA636_13270).
MurAc(oyl-L-Ala-D-gamma-Glu-L-Lys-D-Ala-D-Ala)-diphospho-undecaprenol => Undecaprenyl-diphospho-N-acetylmuramoyl-(N-acetylglucosamine)-L-alanyl-gamma-D-glutamyl-L-lysyl-D-alanyl-D-alanine. MurAc(oyl-L-Ala-D-gamma-Glu-L-Lys-D-Ala-D-Ala)-diphospho-undecaprenol + UDP-N-acetyl-alpha-D-glucosamine <=> Undecaprenyl-diphospho-N-acetylmuramoyl-(N-acetylglucosamine)-L-alanyl-gamma-D-glutamyl-L-lysyl-D-alanyl-D-alanine + UDP (R05662, EC 2.4.1.227). Catalysed by UDP-N-acetylglucosamine--N-acetylmuramyl-(pentapeptide) pyrophosphoryl-undecaprenol N-acetylglucosamine transferase: murG (QA636_13285).
UDP-N-acetylmuramoyl-L-alanyl-D-glutamate => UDP-N-acetylmuramoyl-L-alanyl-gamma-D-glutamyl-meso-2,6-diaminopimelate. ATP + UDP-N-acetylmuramoyl-L-alanyl-D-glutamate + meso-2,6-Diaminoheptanedioate <=> ADP + Orthophosphate + UDP-N-acetylmuramoyl-L-alanyl-gamma-D-glutamyl-meso-2,6-diaminopimelate (R02788, EC 6.3.2.13). Catalysed by UDP-N-acetylmuramoyl-L-alanyl-D-glutamate--2,6-diaminopimelate ligase: QA636_13260.
UDP-N-acetylmuramoyl-L-alanyl-gamma-D-glutamyl-meso-2,6-diaminopimelate + D-Alanyl-D-alanine => UDP-N-acetylmuramoyl-L-alanyl-D-glutamyl-6-carboxy-L-lysyl-D-alanyl-D-alanine. ATP + UDP-N-acetylmuramoyl-L-alanyl-gamma-D-glutamyl-meso-2,6-diaminopimelate + D-Alanyl-D-alanine <=> ADP + Orthophosphate + UDP-N-acetylmuramoyl-L-alanyl-D-glutamyl-6-carboxy-L-lysyl-D-alanyl-D-alanine (R04617, EC 6.3.2.10). Catalysed by UDP-N-acetylmuramoyl-tripeptide--D-alanyl-D-alanine ligase: QA636_13265.
UDP-N-acetylmuramoyl-L-alanyl-D-glutamyl-6-carboxy-L-lysyl-D-alanyl-D-alanine + di-trans,poly-cis-Undecaprenyl phosphate => Undecaprenyl-diphospho-N-acetylmuramoyl-L-alanyl-D-glutamyl-meso-2,6-diaminopimeloyl-D-alanyl-D-alanine. UDP-N-acetylmuramoyl-L-alanyl-D-glutamyl-6-carboxy-L-lysyl-D-alanyl-D-alanine + di-trans,poly-cis-Undecaprenyl phosphate <=> UMP + Undecaprenyl-diphospho-N-acetylmuramoyl-L-alanyl-D-glutamyl-meso-2,6-diaminopimeloyl-D-alanyl-D-alanine (R05630, EC 2.7.8.13). Catalysed by phospho-N-acetylmuramoyl-pentapeptide-transferase: mraY.
Undecaprenyl-diphospho-N-acetylmuramoyl-L-alanyl-D-glutamyl-meso-2,6-diaminopimeloyl-D-alanyl-D-alanine => Undecaprenyl-diphospho-N-acetylmuramoyl-(N-acetylglucosamine)-L-alanyl-D-glutamyl-meso-2,6-diaminopimeloyl-D-alanyl-D-alanine. Undecaprenyl-diphospho-N-acetylmuramoyl-L-alanyl-D-glutamyl-meso-2,6-diaminopimeloyl-D-alanyl-D-alanine + UDP-N-acetyl-alpha-D-glucosamine <=> Undecaprenyl-diphospho-N-acetylmuramoyl-(N-acetylglucosamine)-L-alanyl-D-glutamyl-meso-2,6-diaminopimeloyl-D-alanyl-D-alanine + UDP (R05032, EC 2.4.1.227). Catalysed by UDP-N-acetylglucosamine--N-acetylmuramyl-(pentapeptide) pyrophosphoryl-undecaprenol N-acetylglucosamine transferase: murG.
UDP-N-acetyl-3-(1-carboxyvinyl)-D-glucosamine => UDP-N-acetylmuramate. UDP-N-acetylmuramate + NADP+ <=> UDP-N-acetyl-3-(1-carboxyvinyl)-D-glucosamine + NADPH + H+ (R03192, EC 1.3.1.98). Catalysed by UDP-N-acetylmuramate dehydrogenase: murB.
D-Alanine <=> D-Alanyl-D-alanine. ATP + 2 D-Alanine <=> ADP + Orthophosphate + D-Alanyl-D-alanine (R01150, EC 6.3.2.4). Catalysed by D-alanine-D-alanine ligase: QA636_13300, QA636_41000.
trans,trans-Farnesyl diphosphate => di-trans,poly-cis-Undecaprenyl diphosphate. trans,trans-Farnesyl diphosphate + 8 Isopentenyl diphosphate <=> di-trans,poly-cis-Undecaprenyl diphosphate + 8 Diphosphate (R06447, EC 2.5.1.31). Catalysed by undecaprenyl diphosphate synthase: QA636_21695, QA636_42510.
di-trans,poly-cis-Undecaprenyl diphosphate => di-trans,poly-cis-Undecaprenyl phosphate. di-trans,poly-cis-Undecaprenyl diphosphate + H2O <=> di-trans,poly-cis-Undecaprenyl phosphate + Orthophosphate (R05627, EC 3.6.1.27). Catalysed by undecaprenyl-diphosphatase: QA636_00670.

[Other genes on the map]
mtgA (QA636_41990): monofunctional biosynthetic peptidoglycan transglycosylase [K03814; EC 2.4.99.28]
QA636_24105: penicillin-binding protein 1A [K05366; EC 2.4.99.28, 3.4.16.4]
QA636_26490: penicillin-binding protein 1A [K05366; EC 2.4.99.28, 3.4.16.4]
QA636_29940: PBP1A family penicillin-binding protein [K05366; EC 2.4.99.28, 3.4.16.4]
QA636_42240: penicillin-binding protein 1A [K05366; EC 2.4.99.28, 3.4.16.4]
pbpC (QA636_22155): penicillin-binding protein 1C [K05367; EC 2.4.99.28]
ftsW (QA636_13280): putative lipid II flippase FtsW [K03588; EC 2.4.99.28]
QA636_13255: penicillin-binding protein 2 [K03587; EC 3.4.16.4]
QA636_22625: D-alanyl-D-alanine carboxypeptidase [K07258; EC 3.4.16.4]
